# Protein biosynthesis > ribosome biogenesis > large ribosomal subunit (LSU) > LSU proteome > component RPP0

Organism: Hordeum vulgare
Source: MapMan bin assignment (PLAZA 5.0)

Genes assigned to this bin (2):
- Horvu_MOREX_4H01G129900
- Horvu_MOREX_7H01G419600

Identifier: 17.1.2.1.45
Parent bin: Protein biosynthesis > ribosome biogenesis > large ribosomal subunit (LSU) > LSU proteome
